Pathway: Propanoate metabolism - Staphylococcus nepalensis
KEGG pathway snl00640
Organism: Staphylococcus nepalensis (Prokaryotes > Bacteria > Bacilli > Staphylococcus)
Derived from the reference map by orthology, which does not show that the pathway is active here.
Class: Metabolism > Carbohydrate metabolism

[Reactions]
* Oxaloacetate + Propanoyl-CoA <=> 2-Methylcitrate. 2-Methylcitrate + CoA <=> Propanoyl-CoA + Oxaloacetate + H2O (R00931, EC 2.3.3.5). Catalysed by 2-methylcitrate synthase: BJD96_05915.
* (Z)-But-2-ene-1,2,3-tricarboxylate <=> (2S,3R)-3-Hydroxybutane-1,2,3-tricarboxylate. (2S,3R)-3-Hydroxybutane-1,2,3-tricarboxylate <=> (Z)-But-2-ene-1,2,3-tricarboxylate + H2O (R04425, EC 4.2.1.99). Catalysed by aconitate hydratase A / 2-methylisocitrate dehydratase: BJD96_07605.
* Propanoyl-CoA <=> Propionyladenylate. Propionyladenylate + CoA <=> AMP + Propanoyl-CoA (R00926, EC 6.2.1.1). Catalysed by acetyl-CoA synthetase: BJD96_05715, BJD96_13280.
* Propionyladenylate <=> Propanoate. ATP + Propanoate <=> Diphosphate + Propionyladenylate (R01354, EC 6.2.1.1). Catalysed by acetyl-CoA synthetase: BJD96_05715, BJD96_13280.
* Propanoyl phosphate <=> Propanoyl-CoA. Propanoyl-CoA + Orthophosphate <=> Propanoyl phosphate + CoA (R00921, EC 2.3.1.8). Catalysed by phosphate acetyltransferase: BJD96_11940.
* Thiamin diphosphate + 2-Oxobutanoate => 2-(alpha-Hydroxypropyl)thiamine diphosphate. 2-Oxobutanoate + Thiamin diphosphate <=> 2-(alpha-Hydroxypropyl)thiamine diphosphate + CO2 (R10996, EC 1.2.4.4). Catalysed by 2-oxoisovalerate dehydrogenase E1 component subunit alpha: BJD96_06765; 2-oxoisovalerate dehydrogenase E1 component subunit beta: BJD96_06770.
* 2-(alpha-Hydroxypropyl)thiamine diphosphate + Enzyme N6-(lipoyl)lysine <=> Enzyme N6-(S-propyldihydrolipoyl)lysine + Thiamin diphosphate (R10997, EC 1.2.4.4). Catalysed by 2-oxoisovalerate dehydrogenase E1 component subunit alpha: BJD96_06765; 2-oxoisovalerate dehydrogenase E1 component subunit beta: BJD96_06770.
* Enzyme N6-(S-propyldihydrolipoyl)lysine => Enzyme N6-(dihydrolipoyl)lysine + Propanoyl-CoA. Propanoyl-CoA + Enzyme N6-(dihydrolipoyl)lysine <=> CoA + Enzyme N6-(S-propyldihydrolipoyl)lysine (R10998, EC 2.3.1.168). Catalysed by 2-oxoisovalerate dehydrogenase E2 component (dihydrolipoyl transacylase): BJD96_06775.
* Enzyme N6-(dihydrolipoyl)lysine => Enzyme N6-(lipoyl)lysine. Enzyme N6-(dihydrolipoyl)lysine + NAD+ <=> Enzyme N6-(lipoyl)lysine + NADH + H+ (R07618, EC 1.8.1.4). Catalysed by dihydrolipoyl dehydrogenase: BJD96_06760, BJD96_09445.
* Propanoate <=> Propanoyl-CoA. Acetyl-CoA + Propanoate <=> Acetate + Propanoyl-CoA (R00928, EC 2.8.3.1). Catalysed by propionate CoA-transferase: BJD96_13690.
* Propanoate <=> Propanoyl phosphate. ATP + Propanoate <=> ADP + Propanoyl phosphate (R01353, EC 2.7.2.1). Catalysed by acetate kinase: BJD96_05830.
* Propenoyl-CoA => Propanoyl-CoA. Propanoyl-CoA + NADP+ <=> Propenoyl-CoA + NADPH + H+ (R00919, EC 1.3.1.-). Catalysed by acrylyl-CoA reductase (NADPH): BJD96_02985.
* beta-Alanine <=> 3-Oxopropanoate. beta-Alanine + 2-Oxoglutarate <=> 3-Oxopropanoate + L-Glutamate (R00908, EC 2.6.1.19). Catalysed by 4-aminobutyrate aminotransferase: BJD96_02170; 4-aminobutyrate aminotransferase / (S)-3-amino-2-methylpropionate transaminase / 5-aminovalerate transaminase: BJD96_01370.
* Acetyl-CoA => Malonyl-CoA. ATP + Acetyl-CoA + HCO3- <=> ADP + Orthophosphate + Malonyl-CoA (R00742, EC 6.4.1.2). Catalysed by acetyl-CoA carboxylase, biotin carboxylase subunit: BJD96_06340, BJD96_06715; acetyl-CoA carboxylase carboxyl transferase subunit alpha: BJD96_05895; acetyl-CoA carboxylase carboxyl transferase subunit beta: BJD96_05890; acetyl-CoA carboxylase biotin carboxyl carrier protein: BJD96_06335, BJD96_06710.
* Succinate <=> Succinyl-CoA. ATP + Succinate + CoA <=> ADP + Orthophosphate + Succinyl-CoA (R00405, EC 6.2.1.5). Catalysed by succinyl-CoA synthetase alpha subunit: BJD96_08420; succinyl-CoA synthetase beta subunit: BJD96_08425.
* 2-Hydroxybutanoic acid <=> 2-Oxobutanoate. 2-Hydroxybutanoic acid + NAD+ <=> 2-Oxobutanoate + NADH + H+ (R01000, EC 1.1.1.27). Catalysed by L-lactate dehydrogenase: BJD96_01670, BJD96_05570.
* (S)-Lactate <=> Lactoyl-CoA. Lactoyl-CoA + Propanoate <=> (S)-Lactate + Propanoyl-CoA (R01449, EC 2.8.3.1). Catalysed by propionate CoA-transferase: BJD96_13690.
